A KEGG organism pathway
Organism: Actinobaculum sp. 313 (Prokaryotes > Bacteria > Actinomycetota > Actinobaculum)
The steps and any description are KEGG's general ones. This genome's genes are matched to them by orthology.

[Reactions]
  Dolichyl phosphate D-mannose + [Protein]-L-serine => (Man)1 (Ser/Thr)1. Dolichyl phosphate D-mannose + [Protein]-L-serine <=> Dolichyl phosphate + G13027 (R07620, EC 2.4.1.109). Catalysed by dolichyl-phosphate-mannose-protein mannosyltransferase: DDD63_02380.

This pathway is Mannose type O-glycan biosynthesis - Actinobaculum sp. 313.
KEGG pathway actt00515
Class: Metabolism > Glycan biosynthesis and metabolism
